Amino sugar and nucleotide sugar metabolism - Streptomyces alboflavus
KEGG pathway salf00520
Organism: Streptomyces alboflavus (Prokaryotes > Bacteria > Actinomycetota > Streptomyces)
Projected from a reference pathway through KEGG orthologs, so not all of it need apply to this organism.
Class: Metabolism > Glycan biosynthesis and metabolism

[UDP-MurNAc biosynthesis, Fru-6P => UDP-MurNAc (module M00995, complete in this genome)]
(1) D-Fructose 6-phosphate => D-Glucosamine 6-phosphate. L-Glutamine + D-Fructose 6-phosphate <=> L-Glutamate + D-Glucosamine 6-phosphate (R00768, EC 2.6.1.16). Catalysed by glutamine---fructose-6-phosphate transaminase (isomerizing): SMD44_03087, SMD44_05263, SMD44_05816, SMD44_p10238.
(2) D-Glucosamine 6-phosphate <=> alpha-D-Glucosamine 1-phosphate. alpha-D-Glucosamine 1-phosphate <=> D-Glucosamine 6-phosphate (R02060, EC 5.4.2.10). Catalysed by phosphoglucosamine mutase: glmM (SMD44_05260).
(3) alpha-D-Glucosamine 1-phosphate => N-Acetyl-alpha-D-glucosamine 1-phosphate. Acetyl-CoA + alpha-D-Glucosamine 1-phosphate <=> CoA + N-Acetyl-alpha-D-glucosamine 1-phosphate (R05332, EC 2.3.1.157). Catalysed by bifunctional UDP-N-acetylglucosamine pyrophosphorylase / glucosamine-1-phosphate N-acetyltransferase: glmU (SMD44_03478).
(4) N-Acetyl-alpha-D-glucosamine 1-phosphate => UDP-N-acetyl-alpha-D-glucosamine. UTP + N-Acetyl-alpha-D-glucosamine 1-phosphate <=> Diphosphate + UDP-N-acetyl-alpha-D-glucosamine (R00416, EC 2.7.7.23). Catalysed by bifunctional UDP-N-acetylglucosamine pyrophosphorylase / glucosamine-1-phosphate N-acetyltransferase: glmU.
(5) UDP-N-acetyl-alpha-D-glucosamine => UDP-N-acetyl-3-(1-carboxyvinyl)-D-glucosamine. Phosphoenolpyruvate + UDP-N-acetyl-alpha-D-glucosamine <=> UDP-N-acetyl-3-(1-carboxyvinyl)-D-glucosamine + Orthophosphate (R00660, EC 2.5.1.7). Catalysed by UDP-N-acetylglucosamine 1-carboxyvinyltransferase: murA (SMD44_03270), murA (SMD44_06597).
(6) UDP-N-acetyl-3-(1-carboxyvinyl)-D-glucosamine => UDP-N-acetylmuramate. UDP-N-acetylmuramate + NAD+ <=> UDP-N-acetyl-3-(1-carboxyvinyl)-D-glucosamine + NADH + H+ (R03191, EC 1.3.1.98). Catalysed by UDP-N-acetylmuramate dehydrogenase: murB (SMD44_05204). Alternatively: UDP-N-acetylmuramate + NADP+ <=> UDP-N-acetyl-3-(1-carboxyvinyl)-D-glucosamine + NADPH + H+ (R03192, EC 1.3.1.98). Catalysed by UDP-N-acetylmuramate dehydrogenase: murB.

[GDP-Man biosynthesis, Fru-6P => GDP-Man (module M01000, complete in this genome)]
(1) D-Fructose 6-phosphate <=> D-Mannose 6-phosphate. D-Mannose 6-phosphate <=> D-Fructose 6-phosphate (R00772, EC 5.3.1.8). Catalysed by mannose-6-phosphate isomerase: SMD44_03365.
(2) D-Mannose 6-phosphate <=> D-Mannose 1-phosphate (R01818, EC 5.4.2.8). Catalysed by phosphomannomutase: manB (SMD44_03368), manB (SMD44_05514), manB (SMD44_05515); mannose-1-phosphate guanylyltransferase / phosphomannomutase: SMD44_01398.
(3) D-Mannose 1-phosphate <=> GDP-mannose. GTP + D-Mannose 1-phosphate <=> Diphosphate + GDP-mannose (R00885, EC 2.7.7.13). Catalysed by mannose-1-phosphate guanylyltransferase: SMD44_03379; mannose-1-phosphate guanylyltransferase / phosphomannomutase: SMD44_01398.

[UDP-Gal biosynthesis, Gal => UDP-Gal (module M00554, complete in this genome)]
(1) alpha-D-Galactose => alpha-D-Galactose 1-phosphate. ATP + alpha-D-Galactose <=> ADP + alpha-D-Galactose 1-phosphate (R01092, EC 2.7.1.6). Catalysed by galactokinase: galK (SMD44_03497).
(2) alpha-D-Galactose 1-phosphate <=> UDP-alpha-D-galactose. UDP-glucose + alpha-D-Galactose 1-phosphate <=> D-Glucose 1-phosphate + UDP-alpha-D-galactose (R00955, EC 2.7.7.12). Catalysed by UDPglucose--hexose-1-phosphate uridylyltransferase: galT (SMD44_03495).

[UDP-Glc biosynthesis, Glc => UDP-Glc (module M00549, partly present)]
(1) alpha-D-Glucose => alpha-D-Glucose 6-phosphate. ATP + alpha-D-Glucose <=> ADP + alpha-D-Glucose 6-phosphate (R01786, EC 2.7.1.2). Catalysed by glucokinase: glk (SMD44_01017), glk (SMD44_02333), glk (SMD44_03867), glk (SMD44_06897). Alternatively: Polyphosphate + alpha-D-Glucose <=> Polyphosphate + alpha-D-Glucose 6-phosphate (R02189, EC 2.7.1.63). Catalysed by polyphosphate glucokinase: ppgK (SMD44_05644).
(2) alpha-D-Glucose 6-phosphate <=> D-Glucose 1-phosphate. Reaction R00959. No gene is listed for this step.
(3) D-Glucose 1-phosphate <=> UDP-glucose. UTP + D-Glucose 1-phosphate <=> Diphosphate + UDP-glucose (R00289, EC 2.7.7.9). Catalysed by UTP--glucose-1-phosphate uridylyltransferase: SMD44_03555.

[Further reactions]
1,6-Anhydro-N-acetyl-beta-muramate => N-Acetylmuramic acid 6-phosphate. ATP + 1,6-Anhydro-N-acetyl-beta-muramate + H2O <=> ADP + N-Acetylmuramic acid 6-phosphate (R12755, EC 2.7.1.170). Catalysed by anhydro-N-acetylmuramic acid kinase: anmK (SMD44_07218).
UDP-glucose => UDP-glucuronate. UDP-glucose + H2O + 2 NAD+ <=> UDP-glucuronate + 2 NADH + 2 H+ (R00286, EC 1.1.1.22). Catalysed by UDPglucose 6-dehydrogenase: SMD44_03393.
UDP-glucose <=> UDP-alpha-D-galactose (R00291, EC 5.1.3.2). Catalysed by UDP-glucose 4-epimerase: SMD44_00909, galE (SMD44_03314), galE (SMD44_03496), galE (SMD44_04236), galE (SMD44_04933).
D-Glucosamine 6-phosphate => D-Fructose 6-phosphate. D-Glucosamine 6-phosphate + H2O <=> D-Fructose 6-phosphate + Ammonia (R00765, EC 3.5.99.6). Catalysed by glucosamine-6-phosphate deaminase: nagB (SMD44_05815).
UDP-N-acetyl-alpha-D-glucosamine <=> UDP-N-acetyl-D-mannosamine (R00420, EC 5.1.3.14). Catalysed by UDP-N-acetylglucosamine 2-epimerase (non-hydrolysing): wecB (SMD44_02903).
Chitin => N-Acetyl-D-glucosamine. Chitin + H2O <=> N-Acetyl-D-glucosamine + Chitin (R01206, EC 3.2.1.14). Catalysed by chitinase: SMD44_01457, SMD44_01477, SMD44_05510, SMD44_05597, SMD44_05921, SMD44_06293.
N-Acetyl-D-glucosamine => N-Acetyl-D-glucosamine 6-phosphate. Protein N(pi)-phospho-L-histidine + N-Acetyl-D-glucosamine <=> Protein histidine + N-Acetyl-D-glucosamine 6-phosphate (R05199, EC 2.7.1.193). Catalysed by sugar PTS system EIIA component: SMD44_01403; N-acetylglucosamine PTS system EIICBA or EIICB component: SMD44_03211, SMD44_03212, SMD44_p10058.
Chitosan => D-Glucosaminide. Chitosan + H2O <=> D-Glucosaminide + Chitosan (R02833, EC 3.2.1.132). Catalysed by chitosanase: csn (SMD44_06848).
Chitin => Chitobiose. Chitin + H2O <=> Chitobiose + Chitin (R02334, EC 3.2.1.14). Catalysed by chitinase: SMD44_01457, SMD44_01477, SMD44_05510, SMD44_05597, SMD44_05921, SMD44_06293.
Chitobiose => N-Acetyl-D-glucosamine. Chitobiose + H2O <=> 2 N-Acetyl-D-glucosamine (R00022, EC 3.2.1.52). Catalysed by beta-N-acetylhexosaminidase: SMD44_03057, SMD44_05814, SMD44_07179, SMD44_08559; hexosaminidase: SMD44_02400, SMD44_03084, SMD44_03265, SMD44_05451.
N-Acetylmuramic acid 6-phosphate <=> N-Acetyl-D-glucosamine 6-phosphate. (R)-Lactate + N-Acetyl-D-glucosamine 6-phosphate <=> N-Acetylmuramic acid 6-phosphate + H2O (R08555, EC 4.2.1.126). Catalysed by N-acetylmuramic acid 6-phosphate etherase: murQ (SMD44_03852).
N-Acetylmuramate => N-Acetylmuramic acid 6-phosphate. N-Acetylmuramate + Protein N(pi)-phospho-L-histidine <=> N-Acetylmuramic acid 6-phosphate + Protein histidine (R08559, EC 2.7.1.192). Catalysed by sugar PTS system EIIA component: SMD44_01403.
alpha-D-Glucose 6-phosphate <=> beta-D-Fructose 6-phosphate (R02740, EC 5.3.1.9). Catalysed by glucose-6-phosphate isomerase: SMD44_02095.
alpha-D-Glucose 6-phosphate <=> D-Fructose 6-phosphate (R13199, EC 5.3.1.9). Catalysed by glucose-6-phosphate isomerase: SMD44_02095.
D-Glucose 1-phosphate <=> ADP-glucose. ATP + D-Glucose 1-phosphate <=> Diphosphate + ADP-glucose (R00948, EC 2.7.7.27). Catalysed by glucose-1-phosphate adenylyltransferase: glgC (SMD44_07638).
D-Glucose 1-phosphate <=> CDP-glucose. CTP + D-Glucose 1-phosphate <=> Diphosphate + CDP-glucose (R00956, EC 2.7.7.33). Catalysed by glucose-1-phosphate cytidylyltransferase: rfbF (SMD44_08055).
D-Glucose 1-phosphate => dTDP-glucose. dTTP + D-Glucose 1-phosphate <=> Diphosphate + dTDP-glucose (R02328, EC 2.7.7.24). Catalysed by glucose-1-phosphate thymidylyltransferase: SMD44_08259.
GDP-mannose => GDP-D-mannuronate. GDP-mannose + H2O + 2 NAD+ <=> GDP-D-mannuronate + 2 NADH + 2 H+ (R00880, EC 1.1.1.132). Catalysed by GDP-mannose 6-dehydrogenase: algD (SMD44_08071).
D-Fructose => D-Fructose 6-phosphate. ATP + D-Fructose <=> ADP + D-Fructose 6-phosphate (R00760, EC 2.7.1.4). Catalysed by fructokinase: SMD44_02111.
D-Glucose => alpha-D-Glucose 6-phosphate. Protein N(pi)-phospho-L-histidine + D-Glucose <=> Protein histidine + alpha-D-Glucose 6-phosphate (R02738, EC 2.7.1.199). Catalysed by sugar PTS system EIIA component: SMD44_01403.

[Compounds on the reference map, across all species]
UDP-glucose; D-Glucose; UDP-N-acetyl-alpha-D-glucosamine; UDP-alpha-D-galactose; D-Fructose 6-phosphate; D-Fructose; GDP-mannose; D-Glucose 1-phosphate; N-Acetyl-D-glucosamine; D-Mannose; UDP-glucuronate; D-Xylose; UDP-D-xylose; D-Glucuronate; UDP-N-acetyl-D-galactosamine; D-Arabinose; L-Arabinose; alpha-D-Glucose; D-Mannose 6-phosphate; GDP-L-fucose; D-Glucosamine; D-Galacturonate; D-Glucosamine 6-phosphate; N-Acetyl-D-glucosamine 6-phosphate; GDP-glucose; alpha-D-Galactose 1-phosphate; Chitin; ADP-glucose; CDP-glucose; UDP-D-galacturonate; D-Mannose 1-phosphate; N-Acetyl-D-mannosamine; alpha-D-Glucose 6-phosphate; Pectin; Chitosan; dTDP-glucose; UDP-L-arabinose; GDP-D-mannuronate; alpha-D-Galactose; L-Fucose; UDP-N-acetylmuramate; N-Acetyl-D-galactosamine; UDP-N-acetyl-D-mannosamine; UDP-apiose; Chitobiose; D-Galactosamine; GDP-L-galactose; 1,4-beta-D-Xylan; Arabinan; N-Acetylmuramate; L-Fucose 1-phosphate; UDP-alpha-D-galactofuranose; alpha-D-Xylose 1-phosphate; beta-L-Arabinose 1-phosphate; 1-Phospho-alpha-D-galacturonate; N-Acetyl-D-mannosamine 6-phosphate; N-Acetyl-alpha-D-glucosamine 1-phosphate; UDP-N-acetyl-3-(1-carboxyvinyl)-D-glucosamine; D-Glucuronate 1-phosphate; D-Glucosaminide; alpha-D-Glucosamine 1-phosphate; N-Acetyl-D-galactosamine 6-phosphate; D-Galactosamine 6-phosphate; UDP-6-sulfoquinovose; GDP-L-gulose; alpha-D-Arabinopyranose 1-phosphate; N-Acetylmuramic acid 6-phosphate; GDP-D-arabinopyranose; N-Acetyl-alpha-D-galactosamine 1-phosphate; UDP-L-arabinofuranose; 1,6-Anhydro-N-acetyl-beta-muramate; N-Acetylmuramic acid alpha-1-phosphate; alpha-D-Galactosamine 1-phosphate

[Modules complete in this genome]
UDP-Gal biosynthesis, Gal => UDP-Gal (M00554)
UDP-GlcNAc biosynthesis, prokaryotes, Fru-6P => UDP-GlcNAc (M00909)
UDP-MurNAc biosynthesis, Fru-6P => UDP-MurNAc (M00995)
GDP-Man biosynthesis, Fru-6P => GDP-Man (M01000)

[Related pathways]
Glycolysis / Gluconeogenesis; Pentose and glucuronate interconversions; Fructose and mannose metabolism; Galactose metabolism; Ascorbate and aldarate metabolism; Starch and sucrose metabolism; Streptomycin biosynthesis; Polyketide sugar unit biosynthesis; Acarbose and validamycin biosynthesis; Biosynthesis of various nucleotide sugars; Peptidoglycan biosynthesis
